Folate Metabolism in Lutimaribacter saemankumensis DSM 28010
Subsystem of EMBL GEMs Lutimaribacter saemankumensis DSM 28010, a genome-scale metabolic model of Lutimaribacter saemankumensis DSM 28010. It holds 13 reactions and 10 genes.
The model file names no subsystems; reactions are grouped by the subsystem or pathway that their identifiers have in BiGG, VMH, KEGG or MetaCyc, so a group may be only a fragment of its pathway.

1. Glycolaldehyde dehydrogenase (GCALDD), EC 1.2.1.21
   Glycolaldehyde + H2O + NAD+ → Glycolate + 2 H+ + NADH  (cytosol)
   Genes: WP_090028941.1

2. 2-amino-4-hydroxy-6-hydroxymethyldihydropteridine diphosphokinase (HPPK)
   ATP + 2 Amino 4 hydroxy 6 hydroxymethyl 7 8 dihydropteridine → AMP + H+ + 2 Amino 4 hydroxy 6 hydroxymethyl 7 8 dihydropteridine diphosphate  (cytosol)

3. Dihydropteroate synthase (FOLD3), EC 2.5.1.15
   4-Aminobenzoate + 2 Amino 4 hydroxy 6 hydroxymethyl 7 8 dihydropteridine diphosphate → Dihydropteroate + Diphosphate  (cytosol)
   Genes: WP_090028351.1

4. Methylenetetrahydrofolate dehydrogenase (NADP) (MTHFD), EC 1.5.1.5
   5,10-Methylenetetrahydrofolate + NADP+ ⇌ 5,10-Methenyltetrahydrofolate + NADPH  (cytosol)
   Genes: WP_090028618.1

5. Methenyltetrahydrofolate cyclohydrolase (MTHFC), EC 3.5.4.9
   H2O + 5,10-Methenyltetrahydrofolate ⇌ 10-Formyltetrahydrofolate + H+  (cytosol)
   Genes: WP_090028508.1 or WP_090028618.1

6. Tetrahydrofolate aminomethyltransferase (THFAT), EC 2.1.2.10
   H2O + 5,10-Methenyltetrahydrofolate → 5-Formyltetrahydrofolate + H+  (cytosol)
   Genes: WP_090028006.1

7. Aminomethyltransferase (FOMETRi), EC 2.1.2.10
   5-Formyltetrahydrofolate + H+ → H2O + 5,10-Methenyltetrahydrofolate  (cytosol)
   Genes: WP_090027393.1 or WP_090029480.1 or WP_090029515.1

8. 5 formethyltetrahydrofolate cyclo ligase (FTHFCL), EC 6.3.3.2
   5-Formyltetrahydrofolate + ATP → ADP + 5,10-Methenyltetrahydrofolate + Phosphate  (cytosol)
   Genes: WP_090027393.1

9. 5-Formyltetrahydrofolate (GLUFT), EC 2.1.2.5
   5-Formyltetrahydrofolate + L-Glutamate + H+ → 5,6,7,8-Tetrahydrofolate + N-Formyl-L-glutamate  (cytosol)

10. Formate-tetrahydrofolate ligase (FTHFLi), EC 6.3.4.3
   ATP + Formate + 5,6,7,8-Tetrahydrofolate → 10-Formyltetrahydrofolate + ADP + Phosphate  (cytosol)
   Genes: WP_090028508.1

11. Methylenetetrahydrofolate dehydrogenase  NAD (MTHFD2i), EC 1.5.1.15
   5,10-Methylenetetrahydrofolate + NAD+ → 5,10-Methenyltetrahydrofolate + NADH  (cytosol)
   Genes: WP_090028042.1

12. 5,10-methylenetetrahydrofolate reductase (NADH) (MTHFR2), EC 1.5.1.20
   2 H+ + 5,10-Methylenetetrahydrofolate + NADH → 5-Methyltetrahydrofolate + NAD+  (cytosol)
   Genes: WP_090028348.1

13. 5,10-methylenetetrahydrofolate reductase (NADH) (MTHFR2_1), EC 1.5.1.20
   H+ + 5,10-Methylenetetrahydrofolate + NADH → 5-Methyltetrahydrofolate + NAD+  (cytosol)
   Genes: WP_090028348.1

Genes: WP_090028351.1, WP_090027393.1, WP_090029480.1, WP_090029515.1, WP_090028508.1, WP_090028941.1, WP_090028618.1, WP_090028042.1, WP_090028348.1, WP_090028006.1